Thiamine diphosphate biosynthesis in Vagococcus acidifermentans

Class: Cofactor biosynthesis. Proteins placed by automatic annotation (unreviewed entries).

Sub-pathway: 4-methyl-5-(2-phosphoethyl)-thiazole from 5-(2-hydroxyethyl)-4-methylthiazole
Step 1 of 1: hydroxyethylthiazole kinase (EC 2.7.1.50). Genes: thiM (CBF27_10700, A0A430AQR7)
  5-(2-hydroxyethyl)-4-methylthiazole + ATP = 4-methyl-5-(2-phosphooxyethyl)-thiazole + ADP + H(+) [RHEA:24212]

Sub-pathway: thiamine phosphate from 4-amino-2-methyl-5-diphosphomethylpyrimidine and 4-methyl-5-(2-phosphoethyl)-thiazole
Step 1 of 1: thiamine phosphate synthase (EC 2.5.1.3). Genes: thiE (CBF27_10690, A0A430AQS3)
  2-[(2R,5Z)-2-carboxy-4-methylthiazol-5(2H)-ylidene]ethyl phosphate + 4-amino-2-methyl-5-(diphosphooxymethyl)pyrimidine + 2 H(+) = thiamine phosphate + CO2 + diphosphate [RHEA:47844]
  4-methyl-5-(2-phosphooxyethyl)-thiazole + 4-amino-2-methyl-5-(diphosphooxymethyl)pyrimidine + H(+) = thiamine phosphate + diphosphate [RHEA:22328]
  2-(2-carboxy-4-methylthiazol-5-yl)ethyl phosphate + 4-amino-2-methyl-5-(diphosphooxymethyl)pyrimidine + 2 H(+) = thiamine phosphate + CO2 + diphosphate [RHEA:47848]

Not placed at a step:
Member: tRNA uracil 4-sulfurtransferase (EC 2.8.1.4). Genes: thiI (CBF27_10910, A0A430AQ55)
  [ThiI sulfur-carrier protein]-S-sulfanyl-L-cysteine + a uridine in tRNA + 2 reduced [2Fe-2S]-[ferredoxin] + ATP + H(+) = [ThiI sulfur-carrier protein]-L-cysteine + a 4-thiouridine in tRNA + 2 oxidized [2Fe-2S]-[ferredoxin] + AMP + diphosphate [RHEA:24176]
  [ThiS sulfur-carrier protein]-C-terminal Gly-Gly-AMP + S-sulfanyl-L-cysteinyl-[cysteine desulfurase] + AH2 = [ThiS sulfur-carrier protein]-C-terminal-Gly-aminoethanethioate + L-cysteinyl-[cysteine desulfurase] + A + AMP + 2 H(+) [RHEA:43340]
Member: aminopyrimidine aminohydrolase (EC 3.5.99.2). Genes: CBF27_01590 (A0A430B2X9)
  4-amino-5-aminomethyl-2-methylpyrimidine + H2O = 4-amino-5-hydroxymethyl-2-methylpyrimidine + NH4(+) [RHEA:31799]
  thiamine + H2O = 5-(2-hydroxyethyl)-4-methylthiazole + 4-amino-5-hydroxymethyl-2-methylpyrimidine + H(+) [RHEA:17509]
